Organism: Neisseria brasiliensis. Proteins placed by automatic annotation (unreviewed entries).

Sub-pathway: S-adenosyl-L-methionine from L-methionine
Step 1 of 1: methionine adenosyltransferase (EC 2.5.1.6). Genes: metK (GJU80_03775, A0A5Q3RWF1)
  L-methionine + ATP + H2O = S-adenosyl-L-methionine + phosphate + diphosphate [RHEA:21080]

Pathway: S-adenosyl-L-methionine biosynthesis (amino-acid biosynthesis) in Neisseria brasiliensis.
